Pathway: Biosynthesis of various plant secondary metabolites - Thalassolituus oleivorans MIL-1
KEGG pathway tol00999
Organism: Thalassolituus oleivorans MIL-1 (Prokaryotes > Bacteria > other Gammaproteobacteria > Thalassolituus)
The steps and any description are KEGG's general ones. This genome's genes are matched to them by orthology.
Class: Metabolism > Biosynthesis of other secondary metabolites

[Reactions]
* L-Methionine => S-Adenosyl-L-methionine. Orthophosphate + Diphosphate + S-Adenosyl-L-methionine <=> ATP + L-Methionine + H2O (R00177, EC 2.5.1.6). Catalysed by S-adenosylmethionine synthetase: TOL_0289.
* 3-Dehydroshikimate => 3,5-Dehydroshikimate. 3-Dehydroshikimate + NADP+ <=> 3,5-Dehydroshikimate + NADPH + H+ (R12885, EC 1.1.1.25). Catalysed by shikimate dehydrogenase: TOL_0114.
